Drug metabolism - other enzymes in unclassified Bacteroidales (metagenomic species pangenome msp_0508)
Subsystem of Gut microbiome atlas model msp_0508, a genome-scale metabolic model of unclassified Bacteroidales (metagenomic species pangenome msp_0508). It holds 11 reactions.
The model file names no subsystems; reactions are grouped by the subsystem or pathway that their identifiers have in BiGG, VMH, KEGG or MetaCyc, so a group may be only a fragment of its pathway.

1. 5'-deoxy-5-fluorocytidine aminohydrolase (rxn11749), EC 3.5.4.5
   NH3 + Doxifluridine -> H2O + H+ + 5'-Deoxy-5-fluorocytidine  (cytosol)

2. 5-fluorouridine:phosphate alpha-D-ribosyltransferase (rxn11757), EC 2.4.2.3
   Ribose 1-phosphate + 5-FU <-> Phosphate + H+ + 5-Fluorouridine  (cytosol)

3. ATP:5-fluorouridine 5'-phosphotransferase (rxn11760), EC 2.7.1.48
   ATP + 5-Fluorouridine <-> ADP + 5-Fluorouridine monophosphate  (cytosol)

4. 5-fluorouridine monophosphate:diphosphate (rxn11759), EC 2.4.2.10
   PRPP + 5-FU -> PPi + 5-Fluorouridine monophosphate  (cytosol)

5. ATP:5-fluorodeoxyuridine 5'-phosphotransferase (rxn11761), EC 2.7.1.21
   ATP + Floxuridine -> ADP + 5-Fluorodeoxyuridine monophosphate  (cytosol)

6. 6-thioinosine 5'-monophosphate:diphosphate (rxn11765), EC 2.4.2.8
   PRPP + Mercaptopurine <-> PPi + 6-Thioinosine 5'-monophosphate  (cytosol)

7. 6-thioinosine 5'-monophosphate:NAD+ oxidoreductase (rxn11768), EC 1.1.1.205
   H2O + NAD + 6-Thioinosine 5'-monophosphate <-> NADH + H+ + 6-Thioxanthine 5'-monophosphate  (cytosol)

8. 6-methylthiopurine 5'-monophosphate ribonucleotide:diphosphate (rxn11766), EC 2.4.2.8
   PRPP + 6-Methylmercaptopurine -> PPi + 6-Methylthioinosine-5'-monophosphate  (cytosol)

9. 6-thioguanosine monophosphate:diphosphate (rxn11773), EC 2.4.2.8
   PRPP + Thioguanine <-> PPi + 6-Thioguanosine monophosphate  (cytosol)

10. 6-thioxanthine 5'-monophosphate:L-glutamine amido-ligase (rxn11772), EC 6.3.5.2
   PPi + AMP + L-Glutamate + H+ + 6-Thioguanosine monophosphate -> H2O + ATP + L-Glutamine + 6-Thioxanthine 5'-monophosphate  (cytosol)

11. SN38 glucuronide glucuronosohydrolase (rxn11788), EC 3.2.1.31
   H2O + SN-38G -> Glucuronate + SN-38  (cytosol)